leucopelargonidin and leucocyanidin biosynthesis in Chlorella ohadii
Subsystem of Chlorella Ohadii GEM (fayazsoleymani/c_ohadii_GEM), a genome-scale metabolic model of Chlorella ohadii. It holds 3 reactions and 2 genes.
The model file names no subsystems; reactions are grouped by the subsystem or pathway that their identifiers have in BiGG, VMH, KEGG or MetaCyc, so a group may be only a fragment of its pathway.

reaction | equation | compartment | EC | gene rule | PMID
RXN-7775: eriodictyol,2-oxoglutarate:oxygen oxidoreductase;flavanone 3beta-hydroxylase | 2-oxoglutarate [cytoplasm] + (2S)-eriodictyol [cytoplasm] + oxygen [cytoplasm] + 6.71957e-05 prot_KAI7845572.1 [0] => CO2 [cytoplasm] + (+)-taxifolin [cytoplasm] + succinate [cytoplasm] | several | 1.14.11.9 | KAI7836152.1 | -
DIHYDROKAEMPFEROL-4-REDUCTASE-RXN: (+)-dihydrokaempferol 4-reductase | (+)-dihydrokaempferol [endoplasmicReticulum] + H+ [endoplasmicReticulum] + NADPH [endoplasmicReticulum] + 2.41865e-05 prot_KAI7838795.1 [0] => (2R,3S,4S)-leucopelargonidin [endoplasmicReticulum] + NADP+ [endoplasmicReticulum] | several | 1.1.1.219 | KAI7843560.1 | -
RXN-600: dihydroquercetin 4-reductase;(+)-taxifolin 4-reductase | 2 H+ [endoplasmicReticulum] + NADPH [endoplasmicReticulum] + (+)-taxifolin [endoplasmicReticulum] + 2.80682e-05 prot_KAI7846119.1 [0] => (2R,3S,4S)-leucocyanidin [endoplasmicReticulum] + NADP+ [endoplasmicReticulum] | several | 1.1.1.219 | KAI7843560.1 | -

Genes: KAI7836152.1, KAI7843560.1